Chorismate biosynthesis in Clostridium pasteurianum BC1

Class: Metabolic intermediate biosynthesis. Proteins placed by automatic annotation (unreviewed entries).

Sub-pathway: chorismate from D-erythrose 4-phosphate and phosphoenolpyruvate
Step 2 of 7: 3-dehydroquinate synthase (EC 4.2.3.4). Genes: aroB (Clopa_4663, R4K844)
  7-phospho-2-dehydro-3-deoxy-D-arabino-heptonate = 3-dehydroquinate + phosphate [RHEA:21968]
Step 3 of 7: 3-dehydroquinate dehydratase (EC 4.2.1.10). Genes: aroQ (Clopa_4658, R4K838)
  3-dehydroquinate = 3-dehydroshikimate + H2O [RHEA:21096]
Step 4 of 7: shikimate dehydrogenase (NADP(+)) (EC 1.1.1.25). Genes: aroE (Clopa_4660, R4KFM1)
  shikimate + NADP(+) = 3-dehydroshikimate + NADPH + H(+) [RHEA:17737]
Step 5 of 7: shikimate kinase (EC 2.7.1.71). Genes: aroK (Clopa_4659, R4K9V0)
  shikimate + ATP = 3-phosphoshikimate + ADP + H(+) [RHEA:13121]
Step 6 of 7: 3-phosphoshikimate 1-carboxyvinyltransferase (EC 2.5.1.19). Genes: aroA (Clopa_4662, R4KCD8)
  3-phosphoshikimate + phosphoenolpyruvate = 5-O-(1-carboxyvinyl)-3-phosphoshikimate + phosphate [RHEA:21256]
Step 7 of 7: chorismate synthase (EC 4.2.3.5). Genes: aroC (Clopa_4661, R4KIA6)
  5-O-(1-carboxyvinyl)-3-phosphoshikimate = chorismate + phosphate [RHEA:21020]
